A KEGG organism pathway
Organism: Streptomyces albireticuli (Prokaryotes > Bacteria > Actinomycetota > Streptomyces)
Derived from the reference map by orthology, which does not show that the pathway is active here.

Reaction sequence 1 (genes listed for only part of it)
1) Phosphoenolpyruvate + D-Erythrose 4-phosphate => 2-Dehydro-3-deoxy-D-arabino-heptonate 7-phosphate. Phosphoenolpyruvate + D-Erythrose 4-phosphate + H2O <=> 2-Dehydro-3-deoxy-D-arabino-heptonate 7-phosphate + Orthophosphate (R01826, EC 2.5.1.54). Catalysed by 3-deoxy-7-phosphoheptulonate synthase: SMD11_1730, SMD11_2788, SMD11_3255, SMD11_4938.
2) 2-Dehydro-3-deoxy-D-arabino-heptonate 7-phosphate => 3-Dehydroquinate. 2-Dehydro-3-deoxy-D-arabino-heptonate 7-phosphate <=> 3-Dehydroquinate + Orthophosphate (R03083, EC 4.2.3.4). Catalysed by 3-dehydroquinate synthase: SMD11_0464, aroB (SMD11_5539).
3) 3-Dehydroquinate <=> 3-Dehydroshikimate. 3-Dehydroquinate <=> 3-Dehydroshikimate + H2O (R03084, EC 4.2.1.10). Catalysed by 3-dehydroquinate dehydratase II: aroQ (SMD11_5540).
4) 3-Dehydroshikimate <=> Shikimate. Reaction R02413. No gene is listed for this step.
5) Shikimate => Shikimate 3-phosphate. ATP + Shikimate <=> ADP + Shikimate 3-phosphate (R02412, EC 2.7.1.71). Catalysed by shikimate kinase: SMD11_5538.
6) Shikimate 3-phosphate <=> 5-O-(1-Carboxyvinyl)-3-phosphoshikimate. Phosphoenolpyruvate + Shikimate 3-phosphate <=> Orthophosphate + 5-O-(1-Carboxyvinyl)-3-phosphoshikimate (R03460, EC 2.5.1.19). Catalysed by 3-phosphoshikimate 1-carboxyvinyltransferase: aroA (SMD11_1725), aroA (SMD11_2328).
7) 5-O-(1-Carboxyvinyl)-3-phosphoshikimate => Chorismate. 5-O-(1-Carboxyvinyl)-3-phosphoshikimate <=> Chorismate + Orthophosphate (R01714, EC 4.2.3.5). Catalysed by chorismate synthase: aroC (SMD11_5537).

Reaction sequence 2
1) Chorismate => Anthranilate. Chorismate + Ammonia <=> Anthranilate + Pyruvate + H2O (R00985, EC 4.1.3.27). Catalysed by anthranilate synthase component I: trpE (SMD11_5013). Alternatively: Chorismate + L-Glutamine <=> Anthranilate + Pyruvate + L-Glutamate (R00986, EC 4.1.3.27). Catalysed by anthranilate synthase component I: trpE.
2) Anthranilate <=> N-(5-Phospho-D-ribosyl)anthranilate. N-(5-Phospho-D-ribosyl)anthranilate + Diphosphate <=> Anthranilate + 5-Phospho-alpha-D-ribose 1-diphosphate (R01073, EC 2.4.2.18). Catalysed by anthranilate phosphoribosyltransferase: trpD (SMD11_4913).
3) N-(5-Phospho-D-ribosyl)anthranilate <=> 1-(2-Carboxyphenylamino)-1-deoxy-D-ribulose 5-phosphate (R03509, EC 5.3.1.24). Catalysed by phosphoribosyl isomerase A: trpF (SMD11_5006).
4) 1-(2-Carboxyphenylamino)-1-deoxy-D-ribulose 5-phosphate <=> Indoleglycerol phosphate. 1-(2-Carboxyphenylamino)-1-deoxy-D-ribulose 5-phosphate <=> Indoleglycerol phosphate + CO2 + H2O (R03508, EC 4.1.1.48). Catalysed by indole-3-glycerol phosphate synthase: trpC (SMD11_5017).
5) Indoleglycerol phosphate <=> L-Tryptophan. L-Serine + Indoleglycerol phosphate <=> L-Tryptophan + D-Glyceraldehyde 3-phosphate + H2O (R02722, EC 4.2.1.20). Catalysed by tryptophan synthase alpha chain: trpA (SMD11_5019); tryptophan synthase beta chain: trpB (SMD11_5018).

Reaction sequence 3
1) Chorismate <=> Prephenate (R01715, EC 5.4.99.5). Catalysed by chorismate mutase: tyrA1 (SMD11_5038); chorismate mutase: pheA1 (SMD11_2722).
2) Prephenate => Phenylpyruvate. Prephenate <=> Phenylpyruvate + H2O + CO2 (R01373, EC 4.2.1.51). Catalysed by prephenate dehydratase: pheA2 (SMD11_3348).
3) Phenylpyruvate <=> L-Phenylalanine. L-Phenylalanine + 2-Oxoglutarate <=> Phenylpyruvate + L-Glutamate (R00694, EC 2.6.1.1, 2.6.1.9). Catalysed by aspartate aminotransferase: SMD11_3815; histidinol-phosphate aminotransferase: hisC (SMD11_3374), hisC (SMD11_5002), hisC (SMD11_5138).

Reaction sequence 4
1) Chorismate <=> Prephenate. Reaction R01715 (tyrA1, pheA1), as in step 1 of reaction sequence 3.
2) Prephenate <=> 3-(4-Hydroxyphenyl)pyruvate. Prephenate + NAD+ <=> 3-(4-Hydroxyphenyl)pyruvate + CO2 + NADH + H+ (R01728, EC 1.3.1.12). Catalysed by prephenate dehydrogenase: tyrA2 (SMD11_5244).
3) 3-(4-Hydroxyphenyl)pyruvate <=> L-Tyrosine. L-Tyrosine + 2-Oxoglutarate <=> 3-(4-Hydroxyphenyl)pyruvate + L-Glutamate (R00734, EC 2.6.1.1, 2.6.1.9). Catalysed by aspartate aminotransferase: SMD11_3815; histidinol-phosphate aminotransferase: hisC.

Further reactions
L-Arogenate => L-Phenylalanine. L-Arogenate <=> L-Phenylalanine + H2O + CO2 (R00691, EC 4.2.1.51). Catalysed by prephenate dehydratase: pheA2.
Chorismate => 3-Hydroxybenzoate. Chorismate <=> 3-Hydroxybenzoate + Pyruvate (R10597, EC 4.1.3.45). Catalysed by chorismate lyase / 3-hydroxybenzoate synthase: SMD11_2789.
Indoleglycerol phosphate <=> Indole. Indoleglycerol phosphate <=> Indole + D-Glyceraldehyde 3-phosphate (R02340, EC 4.2.1.20). Catalysed by tryptophan synthase alpha chain: trpA; tryptophan synthase beta chain: trpB.
Indole => L-Tryptophan. L-Serine + Indole <=> L-Tryptophan + H2O (R00674, EC 4.2.1.20). Catalysed by tryptophan synthase alpha chain: trpA; tryptophan synthase beta chain: trpB.
L-Phenylalanine => L-Tyrosine. Tetrahydrobiopterin + L-Phenylalanine + Oxygen <=> Dihydrobiopterin + L-Tyrosine + H2O (R01795, EC 1.14.16.1). Catalysed by phenylalanine-4-hydroxylase: SMD11_3172.

Compounds on the reference map, across all species
Phosphoenolpyruvate; L-Tryptophan; L-Phenylalanine; L-Tyrosine; Anthranilate; 5-Phospho-alpha-D-ribose 1-diphosphate; Phenylpyruvate; 3,4-Dihydroxybenzoate; Chorismate; Prephenate; D-Erythrose 4-phosphate; Quinate; D-Fructose 1,6-bisphosphate; L-Aspartate 4-semialdehyde; Indole; Shikimate; 3-Hydroxybenzoate; L-Arogenate; 3-Dehydroquinate; D-Fructose 1-phosphate; 3-(4-Hydroxyphenyl)pyruvate; 5-O-(1-Carboxyvinyl)-3-phosphoshikimate; 1-(2-Carboxyphenylamino)-1-deoxy-D-ribulose 5-phosphate; 3-Dehydroshikimate; Shikimate 3-phosphate; Indoleglycerol phosphate; N-(5-Phospho-D-ribosyl)anthranilate; 2-Dehydro-3-deoxy-D-arabino-heptonate 7-phosphate; 6-Deoxy-5-ketofructose 1-phosphate; 2-Amino-3,7-dideoxy-D-threo-hept-6-ulosonic acid; L-Homophenylalanine; 2-Oxo-4-phenylbutyric acid; 2-Benzylmalic acid; 3-Benzylmalic acid; (4R,5R)-4,5-Dihydroxycyclohexa-1(6),2-diene-1-carboxylate

The pathway described above: Phenylalanine, tyrosine and tryptophan biosynthesis - Streptomyces albireticuli
KEGG pathway salj00400
Class: Metabolism > Amino acid metabolism

Related pathways
Glycolysis / Gluconeogenesis; Pentose phosphate pathway; Ubiquinone and other terpenoid-quinone biosynthesis; Tyrosine metabolism; Phenylalanine metabolism; Benzoate degradation; Tryptophan metabolism; Carbon fixation by Calvin cycle; Folate biosynthesis; Biosynthesis of siderophore group nonribosomal peptides; Biosynthesis of enediyne antibiotics
